# Monobactam biosynthesis - Paraburkholderia aromaticivorans
KEGG pathway parb00261
Organism: Paraburkholderia aromaticivorans (Prokaryotes > Bacteria > Betaproteobacteria > Paraburkholderia)
The steps and any description are KEGG's general ones. This genome's genes are matched to them by orthology.
Class: Metabolism > Biosynthesis of other secondary metabolites

## Reactions
* L-4-Hydroxyphenylglycine + L-Arginine + L-Serine => Nocardicin G. 5 ATP + 3 L-4-Hydroxyphenylglycine + L-Arginine + L-Serine + H2O <=> 5 AMP + 5 Diphosphate + Nocardicin G + L-4-Hydroxyphenylglycyl-L-arginine (R10880). Catalysed by MbtH protein: CJU94_26945.
* L-Aspartate => 4-Phospho-L-aspartate. ATP + L-Aspartate <=> ADP + 4-Phospho-L-aspartate (R00480, EC 2.7.2.4). Catalysed by aspartate kinase: CJU94_12600.
* Sulfate => Adenylyl sulfate. ATP + Sulfate <=> Diphosphate + Adenylyl sulfate (R00529, EC 2.7.7.4). Catalysed by sulfate adenylyltransferase subunit 1: CJU94_01395; sulfate adenylyltransferase subunit 2: CJU94_01400.
* Pyruvate + L-Aspartate 4-semialdehyde => (2S,4S)-4-Hydroxy-2,3,4,5-tetrahydrodipicolinate. L-Aspartate 4-semialdehyde + Pyruvate <=> (2S,4S)-4-Hydroxy-2,3,4,5-tetrahydrodipicolinate + H2O (R10147, EC 4.3.3.7). Catalysed by 4-hydroxy-tetrahydrodipicolinate synthase: CJU94_33975, CJU94_12380, CJU94_22140, CJU94_34415, CJU94_28450, dapA (CJU94_32835), CJU94_26395.
* (2S,4S)-4-Hydroxy-2,3,4,5-tetrahydrodipicolinate => 2,3,4,5-Tetrahydrodipicolinate. 2,3,4,5-Tetrahydrodipicolinate + NAD+ + H2O <=> (2S,4S)-4-Hydroxy-2,3,4,5-tetrahydrodipicolinate + NADH + H+ (R04198, EC 1.17.1.8). Catalysed by 4-hydroxy-tetrahydrodipicolinate reductase: CJU94_08040.
* (2S,4S)-4-Hydroxy-2,3,4,5-tetrahydrodipicolinate => 2,3,4,5-Tetrahydrodipicolinate. 2,3,4,5-Tetrahydrodipicolinate + NADP+ + H2O <=> (2S,4S)-4-Hydroxy-2,3,4,5-tetrahydrodipicolinate + NADPH + H+ (R04199, EC 1.17.1.8). Catalysed by 4-hydroxy-tetrahydrodipicolinate reductase: CJU94_08040.

## Other genes on the map
* asd (CJU94_29230): aspartate-semialdehyde dehydrogenase [K00133; EC 1.2.1.11]
